Organism: Ostreococcus lucimarinus
Source: MapMan bin assignment (Mercator4 X4, Ensembl Plants 39)

Genes assigned to this bin (1):
- OSTLU_40751 (hypothetical protein)

MapMan bin: Cytoskeleton > cp-actin-dependent plastid movement > phototropin light receptor
Identifier: 20.5.1
Parent bin: Cytoskeleton > cp-actin-dependent plastid movement
